EMBL GEMs Labrenzia aggregata RMAR6 6: genome-scale metabolic model of Labrenzia aggregata RMAR6 6
Built automatically with CarveMe from the RefSeq genome (Machado et al. 2018, PMID 30192979).

The model has 1980 reactions, 1376 metabolites and 1182 genes. Metabolites by compartment: cytosol 951, periplasm 227, extracellular space 198.
The model file names no subsystems; reactions are grouped by the subsystem or pathway that their identifiers have in BiGG, VMH, KEGG or MetaCyc, so a group may be only a fragment of its pathway.

Subsystems (reactions, genes):
- Exchange and demand reactions: 199, 0
- Transport, Inner Membrane: 153, 148
- Glycerophospholipid metabolism: 143, 25
- Cofactor and Prosthetic Group Biosynthesis: 143, 130
- Cell Envelope Biosynthesis: 125, 60
- Alternate Carbon Metabolism: 116, 131
- Nucleotide Salvage Pathway: 99, 70
- Transport, Outer Membrane Porin: 93, 6
- Transport: 83, 123
- Membrane Lipid Metabolism: 56, 33
- Inorganic Ion Transport and Metabolism: 45, 36
- Arginine and proline metabolism: 38, 45
- Murein Recycling: 29, 22
- Transport, extracellular: 28, 28
- Transport, Outer Membrane: 25, 8
- PHAs Metabolism: 24, 3
- Valine, leucine, and isoleucine metabolism: 22, 27
- Oxidative Phosphorylation: 22, 27
- Purine and Pyrimidine Biosynthesis: 21, 22
- Reactions with no subsystem: 21, 17
- Methionine Metabolism: 20, 19
- Aromatic Compounds Degradation, B Ketoadipate pathway: 19, 18
- Tyrosine, Tryptophan, and Phenylalanine Metabolism: 19, 25
- Glycolysis / Gluconeogenesis: 18, 27
- Lysine metabolism: 16, 10
- Histidine metabolism: 16, 21
- Lipopolysaccharide Biosynthesis / Recycling: 15, 11
- Amino acids and related molecules: 14, 12
- Folate Metabolism: 14, 14
- Threonine and Lysine Metabolism: 13, 23
- Murein Biosynthesis: 12, 13
- Cysteine Metabolism: 12, 25
- Pentose phosphate pathway: 11, 11
- Amino Acid Metabolism: 10, 8
- Citric Acid Cycle: 10, 14
- Carbohydrates and related molecules: 10, 7
- Nitrogen metabolism: 10, 12
- Glycine and Serine Metabolism: 10, 18
- Membrane Metabolism: 10, 1
- 4 hydroxyphenylacetate catabolism: 8, 11
- Pyruvate metabolism: 8, 12
- Methylglyoxal Metabolism: 7, 9
- Aromatic Compound degradation: 7, 4
- Phosphate and sulfur: 7, 1
- Tyrosine metabolism: 6, 6
- Nucleotides and nucleic acids: 6, 5
- NAD Metabolism: 6, 4
- Lipids: 5, 2
- Alanine and Aspartate Metabolism: 5, 11
- Sulfur metabolism: 5, 5
- Central Metabolism: 5, 9
- Anaplerotic Reactions: 5, 7
- Vitamins and Cofactor Biosynthesis: 4, 4
- Nucleotide Metabolism: 4, 4
- Nucleotides: 4, 3
- Coenzymes and prosthetic groups: 4, 3
- Other Amino Acid Metabolism: 4, 6
- Valine, leucine and isoleucine degradation: 4, 2
- Galactose metabolism: 4, 2
- Glutamate metabolism: 4, 8
- Glycine, serine, alanine, and threonine metabolism: 4, 4
- Glycolysis: 3, 4
- Aromatic Acid Breakdown: 3, 5
- Fatty Acid Degradation: 3, 7
- Butanoate metabolism: 3, 2
- Lysine biosynthesis: 3, 2
- TCA cycle: 3, 4
- Glycerolipid metabolism: 3, 6
- ATP-driven transport: 3, 16
- Pyrimidine catabolism: 3, 2
- Polyprenyl Metabolism: 3, 2
- Fatty acid activation: 3, 5
- Fatty Acid Metabolism: 3, 0
- Glucan Metabolism: 3, 1
- Glyoxylate and dicarboxylate metabolism: 3, 6
- Mannan Metabolism: 3, 1
- Pentose and glucuronate interconversions: 3, 2
- Propanoate metabolism: 2, 3
- Glycine, serine and threonine metabolism: 2, 4
- Alternate Carbon and Nitrogen source, Amines and Polyamines Metabolism: 2, 3
- Aromatic Compounds Degradation, Toluene Pathway: 2, 2
- Cellulose Metabolism: 2, 1
- Folate biosynthesis: 2, 1
- Riboflavin metabolism: 2, 2
- Fructose and mannose metabolism: 2, 3
- Putative Transporters: 2, 1
- Glyoxylate Metabolism: 2, 3
- Glutathione metabolism: 2, 2
- Biomass and maintenance functions: 2, 3
- Gluconeogenesis: 2, 3
- Respiration: 2, 2
- Glycogen and sucrose metabolism: 2, 2
- Ubiquinone and other terpenoid-quinone biosynthesis: 1, 0
- Benzoate degradation: 1, 3
- Urea cycle and metabolism of amino groups: 1, 1
- Carbohydrate Metabolism: 1, 0
- Vitamins & Cofactor Biosynthesis: 1, 1
- Transport of unknown mechanism: 1, 0
- Purine metabolism (De novo): 1, 2
- IMP Biosynthesis: 1, 2
- Stickland Reaction: 1, 1
- Redox Metabolism: 1, 1
- Purine metabolism: 1, 1
- Pyrimidine metabolism: 1, 1
- Phenylacetyl-CoA pathway: 1, 3
- Fatty acid synthesis: 1, 0
- Methane metabolism: 1, 6
- Wood Ljungadhl Pathway: 1, 1
- Membrane bioenergetics: 1, 0
- Photosynthesis: 1, 0
- One carbon pool by folate: 1, 3
- Calvin cycle/Pentose phosphate pathway: 1, 1
- Terpenoid backbone biosynthesis: 1, 1
- Citrate cycle (TCA cycle): 1, 1
- Channel-type facilitator: 1, 6
- Starch and sucrose metabolism: 1, 1
- Inositol phosphate metabolism: 1, 2
- 1 2 Propanediol Catabolism: 1, 1
- Inositol Metabolism: 1, 1
- Energy Metabolism: 1, 1
- Other: 1, 0
- Phenylalanine metabolism: 1, 5
- Vitamin B6 metabolism: 1, 1
- Pyridoxine Metabolism: 1, 1
- Alternate Carbon source: 1, 0
- Alanine, aspartate and glutamate metabolism: 1, 1
- Oxidoreduction of electron transfer metabolites: 1, 1
- SUCC transport: 1, 1
- Lipopolysaccharide biosynthesis: 1, 1
- Cofactor and Prosthetic Group Metabolism: 1, 3
- Thiamine metabolism: 1, 2
- Tryptophan metabolism: 1, 4
- UREA CYCLE: 1, 7
- Transport, ABC system: 1, 5

Biomass reaction Biomass reaction: 0.000215957 10-Formyltetrahydrofolate + 0.497466 L-Alanine + 0.000215957 S-Adenosyl-L-methionine + 0.286451 L-Arginine + 0.233442 L-Asparagine + 0.233442 L-Aspartate + 52.4155 ATP + 0.00504062 Calcium + 0.00504062 Chloride + 0.000557809 Coenzyme A + 9.68419e-05 Co2+ + 0.129292 CTP + 0.000686609 Cu2+ + 0.0886878 L-Cysteine + 0.0253397 DATP + 0.0261638 DCTP + 0.0261638 DGTP + 0.0253397 DTTP + 0.000215957 Flavin adenine dinucleotide oxidized + 0.00650293 Fe2+ + 0.00756142 Fe3+ + 0.254849 L-Glutamine + 0.254849 L-Glutamate + 0.59329 Glycine + 0.208303 GTP + 47.0666 H2O + 0.0917461 L-Histidine + 0.281354 L-Isoleucine + 0.189029 Potassium + 0.436303 L-Leucine + 0.332324 L-Lysine + 0.148832 L-Methionine + 0.00840103 Magnesium + 0.000215957 5,10-Methylenetetrahydrofolate + 0.000669178 Mn2+ + 9.68419e-05 Menaquinol 8 + 0.00177318 Nicotinamide adenine dinucleotide + 0.000432883 Nicotinamide adenine dinucleotide phosphate + 0.179414 L-Phenylalanine + 0.214074 L-Proline + 0.000215957 Pyridoxal 5'-phosphate + 0.000215957 Riboflavin + 0.208977 L-Serine + 0.004201 Sulfate + 0.000215957 5,6,7,8-Tetrahydrofolate + 0.000215957 Thiamine diphosphate + 0.245675 L-Threonine + 0.0550478 L-Tryptophan + 0.133541 L-Tyrosine + 0.0968419 Undecaprenyl-diphospho-N-acetylmuramoyl-(N-acetylglucosamine)-L-ala-D-glu-meso-2,6-diaminopimeloyl-D-ala-D-ala + 0.139553 UTP + 0.409798 L-Valine + 0.000330231 Zinc => 52.2462 ADP + 52.2462 H+ + 52.242 Phosphate + 0.749462 Diphosphate